One subsystem of Gut microbiome atlas model msp_0658, a genome-scale metabolic model of unclassified Bacteroides (metagenomic species pangenome msp_0658): 11 reactions.
The model file names no subsystems; reactions are grouped by the subsystem or pathway that their identifiers have in BiGG, VMH, KEGG or MetaCyc, so a group may be only a fragment of its pathway.

- 3 H2O + GTP => PPi + Formate + H+ + 2,5-Diamino-6-(5'-phosphoribosylamino)-4-pyrimidineone in the cytosol. GTP 7,8-8,9-dihydrolase (pyrophosphate-forming) (EC 3.5.4.25), no gene assigned.
- H2O + H+ + 2,5-Diamino-6-(5'-phosphoribosylamino)-4-pyrimidineone => NH3 + 5-Amino-6--5-phosphoribosylaminouracil in the cytosol. 2,5-Diamino-6-hydroxy-4-(5-phosphoribosylamino)-pyrimidine (EC 3.5.4.26), no gene assigned.
- NADPH + H+ + 5-Amino-6--5-phosphoribosylaminouracil => NADP + 5-Amino-6--5-phosphoribitylaminouracil in the cytosol. 5-amino-6-(5-phosphoribitylamino)uracil:NADP+ 1'-oxidoreductase (EC 1.1.1.193), no gene assigned.
- H2O + 5-Amino-6--5-phosphoribitylaminouracil => Phosphate + H+ + 4--1-D-Ribitylamino-5-aminouracil in the cytosol. pyrimidine phosphatase (EC 3.1.3.-), no gene assigned.
- 4--1-D-Ribitylamino-5-aminouracil + 3-4-dihydroxy-2-butanone4-phosphate <=> 2 H2O + Phosphate + H+ + 6-7-Dimethyl-8--1-D-ribityllumazine in the cytosol. 6,7-Dimethyl-8-(1-D-ribityl)lumazine:6,7-dimethyl-8-(1-D-ribityl) (EC 2.5.1.9), no gene assigned.
- 2 6-7-Dimethyl-8--1-D-ribityllumazine => Riboflavin + 4--1-D-Ribitylamino-5-aminouracil in the cytosol. 6,7-Dimethyl-8-(1-D-ribityl)lumazine:6,7-dimethyl-8-(1-D-ribityl) (EC 2.5.1.9), no gene assigned.
- ATP + Riboflavin => ADP + FMN in the cytosol. ATP:riboflavin 5'-phosphotransferase (EC 2.7.1.26), no gene assigned.
- AMP + FMN => H2O + FAD in the cytosol. FAD nucleotidohydrolase (EC 3.6.1.9, 3.6.1.18), no gene assigned.
- ATP + FMN => PPi + FAD in the cytosol. ATP:FMN adenylyltransferase (EC 2.7.7.2), no gene assigned.
- H2O + FMN => Phosphate + H+ + Riboflavin in the cytosol. Riboflavin-5-phosphate phosphohydrolase (acid optimum) (EC 3.1.3.2), no gene assigned.
- D-Ribulose5-phosphate => Formate + H+ + 3-4-dihydroxy-2-butanone4-phosphate in the cytosol. 3,4-Dihydroxy-2-butanone 4-phosphate synthase (EC 4.1.99.12), no gene assigned.

Subsystem: Riboflavin metabolism